MapMan bin: Cytoskeleton organisation > microfilament network > actin-membrane compartment interaction > NET-type actin-membrane nexus protein families > actin-binding protein (NET2)
Species: Dioscorea dumetorum
Database: MapMan bin assignment (PLAZA 5.0)
Identifier: 20.2.5.1.2
Parent bin: Cytoskeleton organisation > microfilament network > actin-membrane compartment interaction > NET-type actin-membrane nexus protein families

Genes assigned to this bin (3):
- DDU256G0559
- DDU610G0004
- DDU059G0065
